Organism: Fulvimarina endophytica. Proteins placed by automatic annotation (unreviewed entries).

Sub-pathway: dUMP from dCTP (dUTP route)
Step 2 of 2: dUTP diphosphatase (EC 3.6.1.23). Genes: dut (DYI37_14145, A0A371X210)
  dUTP + H2O = dUMP + diphosphate + H(+) [RHEA:10248]

Pathway: dUMP biosynthesis (pyrimidine metabolism) in Fulvimarina endophytica.
